# RNA biosynthesis > transcriptional regulation > Homeobox  transcription factor superfamily > transcription factor (PINTOX)

Organism: Chenopodium quinoa
Source: MapMan bin assignment (PLAZA 5.0)

Genes assigned to this bin (2):
- AUR62024897
- AUR62030642

Identifier: 15.5.3.10
Parent bin: RNA biosynthesis > transcriptional regulation > Homeobox  transcription factor superfamily
